Urea cycle in Rickenella mellea

Class: Nitrogen metabolism. Proteins placed by automatic annotation (unreviewed entries).

Sub-pathway: L-ornithine and urea from L-arginine
Step 1 of 1: arginase (EC 3.5.3.1). Genes: BD410DRAFT_744705 (A0A4Y7QDJ8)
  L-arginine + H2O = urea + L-ornithine [RHEA:20569]
